Organism: Salibacterium halotolerans. Proteins placed by automatic annotation (unreviewed entries).

Sub-pathway: sn-glycerol 3-phosphate from glycerol
Step 1 of 1: glycerol kinase (EC 2.7.1.30). Genes: glpK (SAMN05518683_12430, A0A1I5X366)
  glycerol + ATP = sn-glycerol 3-phosphate + ADP + H(+) [RHEA:21644]

Sub-pathway: glycerone phosphate from sn-glycerol 3-phosphate (anaerobic route)
Step 1 of 1: glycerol-3-phosphate dehydrogenase (EC 1.1.5.3). Genes: SAMN05518683_110119 (A0A1I5TEQ8), SAMN05518683_12429 (A0A1I5X285)
  a quinone + sn-glycerol 3-phosphate = dihydroxyacetone phosphate + a quinol [RHEA:18977]

Pathway: glycerol degradation via glycerol kinase pathway (polyol metabolism) in Salibacterium halotolerans.
